Organism: Anaerospora hongkongensis. Proteins placed by automatic annotation (unreviewed entries).

Sub-pathway: IMP from hypoxanthine
Step 1 of 1: hypoxanthine phosphoribosyltransferase (EC 2.4.2.8). Genes: EV210_104330 (A0A4R1Q220)
  GMP + diphosphate = guanine + 5-phospho-alpha-D-ribose 1-diphosphate [RHEA:25424]
  IMP + diphosphate = hypoxanthine + 5-phospho-alpha-D-ribose 1-diphosphate [RHEA:17973]

Pathway: IMP biosynthesis via salvage pathway (purine metabolism) in Anaerospora hongkongensis.
